# External stimuli response > temperature > cold response > ICE-CBF cold acclimation transcriptional cascade

Organism: Lotus japonicus
Source: MapMan bin assignment (PLAZA 5.0)

External stimuli response > temperature > cold response > ICE-CBF cold acclimation transcriptional cascade > transcription factor (ICE1/2) (3):
- Lj1g0013741
- Lj1g0019385
- Lj2g0017735

External stimuli response > temperature > cold response > ICE-CBF cold acclimation transcriptional cascade > transcription factor (CBF/DREB1) (1):
LjContig00238g0004785

Identifier: 26.4.3.4
Parent bin: External stimuli response > temperature > cold response
Child terms with annotated genes: External stimuli response > temperature > cold response > ICE-CBF cold acclimation transcriptional cascade > transcription factor (ICE1/2) (3); External stimuli response > temperature > cold response > ICE-CBF cold acclimation transcriptional cascade > transcription factor (CBF/DREB1) (1)
